Isopentenyl diphosphate biosynthesis via DXP pathway in Hymenobacter setariae

Class: Isoprenoid biosynthesis. Proteins placed by automatic annotation (unreviewed entries).

Sub-pathway: isopentenyl diphosphate from 1-deoxy-D-xylulose 5-phosphate
Step 1 of 6: 1-deoxy-D-xylulose-5-phosphate reductoisomerase (EC 1.1.1.267). Genes: dxr (FNT36_16020, A0A558BRM3)
  2-C-methyl-D-erythritol 4-phosphate + NADP(+) = 1-deoxy-D-xylulose 5-phosphate + NADPH + H(+) [RHEA:13717]
Step 2 of 6: 2-C-methyl-D-erythritol 4-phosphate cytidylyltransferase (EC 2.7.7.60). Genes: ispD (FNT36_07450, A0A558BXU2)
  2-C-methyl-D-erythritol 4-phosphate + CTP + H(+) = 4-CDP-2-C-methyl-D-erythritol + diphosphate [RHEA:13429]
Step 3 of 6: 4-(cytidine 5'-diphospho)-2-C-methyl-D-erythritol kinase (EC 2.7.1.148). Genes: ispE (FNT36_21565, A0A558BN80)
  4-CDP-2-C-methyl-D-erythritol + ATP = 4-CDP-2-C-methyl-D-erythritol 2-phosphate + ADP + H(+) [RHEA:18437]
Step 4 of 6: 2-C-methyl-D-erythritol 2,4-cyclodiphosphate synthase (EC 4.6.1.12). Genes: ispF (FNT36_08480, A0A558BY74)
  4-CDP-2-C-methyl-D-erythritol 2-phosphate = 2-C-methyl-D-erythritol 2,4-cyclic diphosphate + CMP [RHEA:23864]
Step 5 of 6: (E)-4-hydroxy-3-methylbut-2-enyl-diphosphate synthase (flavodoxin) (EC 1.17.7.3); (E)-4-hydroxy-3-methylbut-2-enyl-diphosphate synthase (ferredoxin) (EC 1.17.7.1). Genes: ispG (FNT36_15670, A0A558BRH9)
  (2E)-4-hydroxy-3-methylbut-2-enyl diphosphate + oxidized [flavodoxin] + H2O + 2 H(+) = 2-C-methyl-D-erythritol 2,4-cyclic diphosphate + reduced [flavodoxin] [RHEA:43604]
  (2E)-4-hydroxy-3-methylbut-2-enyl diphosphate + 2 oxidized [2Fe-2S]-[ferredoxin] + H2O = 2-C-methyl-D-erythritol 2,4-cyclic diphosphate + 2 reduced [2Fe-2S]-[ferredoxin] + H(+) [RHEA:26119]
Step 6 of 6: 4-hydroxy-3-methylbut-2-enyl diphosphate reductase (EC 1.17.7.4). Genes: ispH (FNT36_20995, A0A558BMD2)
  dimethylallyl diphosphate + 2 oxidized [2Fe-2S]-[ferredoxin] + H2O = (2E)-4-hydroxy-3-methylbut-2-enyl diphosphate + 2 reduced [2Fe-2S]-[ferredoxin] + 2 H(+) [RHEA:24825]
  isopentenyl diphosphate + 2 oxidized [2Fe-2S]-[ferredoxin] + H2O = (2E)-4-hydroxy-3-methylbut-2-enyl diphosphate + 2 reduced [2Fe-2S]-[ferredoxin] + 2 H(+) [RHEA:24488]
